Glycolysis / Gluconeogenesis in Burkholderia aenigmatica
Subsystem of 2015348.3 (emmamglass/ProbioticsAndWomensHealth), a genome-scale metabolic model of Burkholderia aenigmatica. It holds 29 reactions and 101 genes.
The model file names no subsystems; reactions are grouped by the subsystem or pathway that their identifiers have in BiGG, VMH, KEGG or MetaCyc, so a group may be only a fragment of its pathway.
The model names genes by KEGG entries, such as bcon:NL30_11280. These are probably homologs, not this organism's own genes.

1. Phosphoglucomutase (rxn33867_c), EC 5.4.2.2, 5.4.2.5
   Glucose-1-phosphate ⇌ D-glucose-6-phosphate  (cytosol)
   Genes: bcon:NL30_11280 or salx:SALLE_v1c03860

2. Glucose-6-Phosphate Isomerase (rxn34220_c), EC 5.1.3.15, 5.3.1.9
   D-glucose-6-phosphate ⇌ beta-D-Glucose 6-phosphate  (cytosol)
   Genes: xcz:EBN15_19915 or bur:Bcep18194_A5218 or vei:Veis_4222 or splb:SFPGR_17730

3. Glucokinase (rxn33404_c), EC 2.7.1.1, 2.7.1.2
   ATP + beta-D-Glucose ⇌ ADP + H+ + beta-D-Glucose 6-phosphate  (cytosol)
   Genes: aza:AZKH_2682 or brh:RBRH_01407 or bub:BW23_4310 or miu:ABE85_02535 or bph:Bphy_0625 or bcv:Bcav_1902 or myl:C3E77_01360 or bur:Bcep18194_A4068 or azr:CJ010_12065 or mtim:DIR46_18455

4. Glucose-6-Phosphate Isomerase (rxn33486_c), EC 5.3.1.9
   beta-D-Glucose 6-phosphate ⇌ D-fructose-6-phosphate  (cytosol)
   Genes: bur:Bcep18194_A5218 or vei:Veis_4222

5. 1,6-Diphosphofructose aldolase (rxn38097_c), EC 4.1.2.13
   1,6-di-O-phosphonato-beta-D-fructofuranose ⇌ Glycerone-phosphate + Glyceraldehyde3-phosphate  (cytosol)
   Genes: bur:Bcep18194_B0565 or bur:Bcep18194_A5957

6. Triosephosphate Isomerase (rxn33035_c), EC 5.3.1.1
   Glyceraldehyde3-phosphate ⇌ Glycerone-phosphate  (cytosol)
   Genes: bcon:NL30_29300

7. D-glyceraldehyde 3-phosphate:NADP+ oxidoreductase (rxn00779_c), EC 1.2.1.9
   Glyceraldehyde3-phosphate + H2O + NADP ⇌ 3-Phosphoglycerate + NADPH + 2 H+  (cytosol)
   Genes: bpx:BUPH_02544 or ttr:Tter_1239 or bur:Bcep18194_B2693

8. 2-Phospho-D-glycerate 2,3-phosphomutase (rxn35234_c), EC 5.4.2.1, 5.4.2.11, 5.4.2.12
   3-Phosphoglycerate ⇌ 2-Phospho-D-glycerate  (cytosol)
   Genes: bcon:NL30_20675 or bcep:APZ15_02165

9. 14-3-2-protein (rxn37953_c), EC 4.2.1.11
   2-Phospho-D-glycerate ⇌ H2O + Phosphoenolpyruvate  (cytosol)
   Genes: pfla:Pflav_081640 or bur:Bcep18194_A5413

10. ATP:pyruvate 2-O-phosphotransferase (rxn35242_c), EC 2.7.1.40
   ADP + Phosphoenolpyruvate + H+ ⇌ ATP + Pyruvate  (cytosol)
   Genes: bur:Bcep18194_A5958

11. pyruvate dehydrogenase E1 component alpha subunit (rxn31361_c), EC 1.2.4.1, 2.2.1.6, 4.1.1.1
   TPP + Pyruvate + H+ → 2-Hydroxyethyl-ThPP + CO2  (cytosol)
   Genes: mms:mma_1883 or bur:Bcep18194_A3318 or bcon:NL30_02830 or bcm:Bcenmc03_2155 or bcep:APZ15_16660 or ppd:Ppro_1027 or bur:Bcep18194_B1007 or bur:Bcep18194_B1009 or bur:Bcep18194_A5591 or rub:GBA63_11955 or bcon:NL30_21725 or gbm:Gbem_2251 or leo:AMK43_02720

12. 2-(alpha-Hydroxyethyl)thiamine diphosphate:lipoamide (rxn34254_c), EC 1.2.4.1
   Lipoamide + 2-Hydroxyethyl-ThPP ⇌ TPP + S-Acetyldihydrolipoamide  (cytosol)
   Genes: mms:mma_1883 or bcm:Bcenmc03_2155 or ppd:Ppro_1027 or bur:Bcep18194_B1007 or bur:Bcep18194_B1009 or gbm:Gbem_2251 or leo:AMK43_02720

13. DIHYDLIPACETRANS-RXN (rxn38077_c), EC 2.3.1.12
   Dihydrolipoamide + Acetyl-CoA ⇌ S-Acetyldihydrolipoamide + CoA  (cytosol)
   Genes: put:PT7_3152 or bur:Bcep18194_A5138 or vmo:VMUT_1161 or dca:Desca_0775 or nag:AArcMg_1569 or smd:Smed_3037 or bur:Bcep18194_A5442

14. (S)-Lactate:NAD+ oxidoreductase (rxn34240_c), EC 1.1.1.27
   NAD + L-Lactate ⇌ NADH + Pyruvate + H+  (cytosol)
   Genes: bpar:BN117_4125

15. Gtp:Oxaloacetate Carboxy-Lyase (Adding Gtp;Phosphoenolpyruvate-Forming) (rxn00305_c), EC 4.1.1.32
   Oxaloacetate + GTP ⇌ CO2 + GDP + Phosphoenolpyruvate  (cytosol)
   Genes: bur:Bcep18194_B1511

16. 3-PGK (rxn38257_c), EC 2.7.2.3
   ATP + 3-Phosphoglycerate ⇌ ADP + 1,3-Bisphospho-D-glycerate  (cytosol)
   Genes: bur:Bcep18194_A5959 or dsd:GD606_04755

17. 3-phosphoglyceraldehyde dehydrogenase (rxn38113_c), EC 1.2.1.12, 1.2.1.59
   NAD + Phosphate + Glyceraldehyde3-phosphate ⇌ 1,3-Bisphospho-D-glycerate + NADH + H+  (cytosol)
   Genes: xyk:GT347_12830 or bur:Bcep18194_A3723

18. ATP:alpha-D-glucose 6-phosphotransferase (rxn38359_c), EC 2.7.1.1, 2.7.1.2
   ATP + ALPHA-D-GLUCOSE ⇌ 6-O-phosphonato-alpha-D-glucopyranose + ADP + H+  (cytosol)
   Genes: aza:AZKH_2682 or brh:RBRH_01407 or bub:BW23_4310 or miu:ABE85_02535 or bph:Bphy_0625 or bcv:Bcav_1902 or myl:C3E77_01360 or bur:Bcep18194_A4068 or azr:CJ010_12065 or mtim:DIR46_18455

19. RXN-6182 (rxn38399_c), EC 5.3.1.9
   6-O-phosphonato-alpha-D-glucopyranose ⇌ 6-O-phosphonato-beta-D-fructofuranose  (cytosol)
   Genes: bur:Bcep18194_A5218 or vei:Veis_4222

20. D-fructose 1,6-diphosphatase (rxn30665_c), EC 3.1.3.11
   H2O + 1,6-di-O-phosphonato-beta-D-fructofuranose ⇌ Phosphate + 6-O-phosphonato-beta-D-fructofuranose  (cytosol)
   Genes: bcon:NL30_10595

21. Aldose 1-epimerase (rxn34185_c), EC 5.1.3.3
   D-Glucose ⇌ beta-D-Glucose  (cytosol)
   Genes: bur:Bcep18194_A3707 or reh:H16_A2863

22. ALCOHOL-DEHYDROG-RXN (rxn38034_c), EC 1.1.1.1, 1.1.1.71
   Ethanol + NAD ⇌ NADH + H+ + Acetaldehyde  (cytosol)
   Genes: bur:Bcep18194_B2077 or bul:BW21_1944 or bgz:XH91_13140 or rle:pRL100135 or bcon:NL30_04430 or bct:GEM_4746 or kmi:VW41_01710 or bxe:Bxe_C1266 or reh:H16_B1699 or rpb:RPB_1148 or bur:Bcep18194_A5935 or bcn:Bcen_4742 or atu:Atu1595

23. Aldehyde Dehydrogenase, Putative / Antiquitin, Putative (rxn31363_c), EC 1.2.1.3, 1.2.1.4, 1.2.1.5
   H2O + NADP + Acetaldehyde ⇌ NADPH + Acetate + 2 H+  (cytosol)
   Genes: bcon:NL30_18825

24. Acetyl-Coa Synthetase (rxn30338_c), EC 6.2.1.1
   ATP + CoA + Acetate → PPi + AMP + Acetyl-CoA + H+  (cytosol)
   Genes: aoz:HUE56_26935 or pcon:B0A89_14370 or bcon:NL30_33430 or bur:Bcep18194_A5520 or bcep:APZ15_28140 or lok:Loa_02491 or tsc:TSC_c07440 or rch:RUM_09930 or bcon:NL30_09090 or bxb:DR64_1272

25. Acetate--Coa Ligase (Adp-Forming) (rxn31758_c), EC 6.2.1.13
   ATP + CoA + Acetate ⇌ ADP + Phosphate + Acetyl-CoA  (cytosol)
   Genes: tag:Tagg_0726

26. Aldehyde Dehydrogenase, Putative (Aldh) (rxn31362_c), EC 1.2.1.3, 1.2.1.5
   H2O + NAD + Acetaldehyde ⇌ NADH + Acetate + 2 H+  (cytosol)
   Genes: bstl:BBJ41_29840 or ctt:CtCNB1_3907 or cbw:RR42_s1907 or bur:Bcep18194_A5054 or bxe:Bxe_A0172 or bur:Bcep18194_C6785 or aab:A4R43_30060 or bur:Bcep18194_A5745 or cnc:CNE_BB1p05400 or bcep:APZ15_22865 or bur:Bcep18194_C7546 or cari:FNU76_16185 or sld:T261_0279

27. Enzyme N6-(Dihydrolipoyl)Lysine:Nad+ Oxidoreductase; Dihydrolipoyl Dehydrogenase (rxn31329_c), EC 1.8.1.4
   NAD + Dihydrolipoamide-E ⇌ Enzyme N6-(lipoyl)lysine + NADH + H+  (cytosol)
   Genes: dfg:B0537_02455 or bur:Bcep18194_A4363 or hgi:ABY42_14755 or bcep:APZ15_15915 or srat:FY406_03490 or bmec:WJ16_07305

28. Ethanol:Cytochrome C Oxidoreductase (rxn03517_c), EC 1.1.2.8
   Pyrroloquinoline-quinone + Ethanol → Acetaldehyde + PQQH2  (cytosol)
   Genes: pspw:BJG93_19660

29. Itp:Oxaloacetate Carboxy-Lyase (Adding Itp; Phosphoenolpyruvate-Forming) (rxn00519_c), EC 4.1.1.32
   Oxaloacetate + ITP → CO2 + Phosphoenolpyruvate + IDP  (cytosol)
   Genes: bur:Bcep18194_B1511